Polypeptide chain elongation in Pseudomonas linyingensis

Class: Protein biosynthesis. Proteins placed by automatic annotation (unreviewed entries).

Other members. Genes: efp (SAMN05216201_11777, A0A1H7BSP9)
